# RNA degradation - Draconibacterium halophilum
KEGG pathway drc03018
Organism: Draconibacterium halophilum (Prokaryotes > Bacteria > Bacteroidota > Draconibacterium)
Projected from a reference pathway through KEGG orthologs, so not all of it need apply to this organism.
Only part of this genome's gene assignments is listed here.
Class: Genetic Information Processing > Folding, sorting and degradation

The correct processing, quality control and turnover of cellular RNA molecules are critical to many aspects in the expression of genetic information. In eukaryotes, two major pathways of mRNA decay exist and both pathways are initiated by poly(A) shortening of the mRNA. In the 5' to 3' pathway, this is followed by decapping which then permits the 5' to 3' exonucleolytic degradation of transcripts. In the 3' to 5' pathway, the exosome, a large multisubunit complex, plays a key role. The exosome exists in archaeal cells, too. In bacteria, endoribonuclease E, a key enzyme involved in RNA decay and processing, organizes a protein complex called degradosome. RNase E or R interacts with the phosphate-dependent exoribonuclease polynucleotide phosphorylase, DEAD-box helicases, and additional factors in the RNA-degrading complex.

Genes
* ppk1 (G0Q07_04570): polyphosphate kinase [K00937; EC 2.7.4.1]
* eno (G0Q07_12585): enolase 1/2/3 [K01689; EC 4.2.1.11]
* G0Q07_09275: transcription termination factor Rho [K03628]
* dnaK (G0Q07_16835): molecular chaperone DnaK [K04043]
* groL (G0Q07_18380): chaperonin GroEL [K04077; EC 5.6.1.7]
* G0Q07_18335: DEAD/DEAH box helicase [K11927; EC 5.6.2.7]
* rnr (G0Q07_03030): ribonuclease R [K12573; EC 3.1.13.1]
* rny (G0Q07_12050): ribonucrease Y [K18682; EC 3.1.-.-]
* ppk2 (G0Q07_05415): polyphosphate kinase [K22468; EC 2.7.4.34]
